N-acetylneuraminate degradation in Spiroplasma syrphidicola EA-1

Class: Amino-sugar metabolism. Proteins placed by automatic annotation (unreviewed entries).

Sub-pathway: D-fructose 6-phosphate from N-acetylneuraminate
Step 5 of 5: glucosamine-6-phosphate deaminase (EC 3.5.99.6). Genes: nagB (SSYRP_v1c08010, R4UMC9)
  alpha-D-glucosamine 6-phosphate + H2O = beta-D-fructose 6-phosphate + NH4(+) [RHEA:12172]
